Carbon fixation pathways in prokaryotes - Pseudanabaena galeata
KEGG pathway pgx00720
Organism: Pseudanabaena galeata (Prokaryotes > Bacteria > Cyanobacteriota > Pseudanabaena)
Derived from the reference map by orthology, which does not show that the pathway is active here.
Only part of this genome's gene assignments is listed here.
Class: Metabolism > Energy metabolism

Reductive citrate cycle (Arnon-Buchanan cycle) (module M00173, partly present)
(1) Acetyl-CoA => Pyruvate. Reaction R01196 or R10866.
(2) Pyruvate => Phosphoenolpyruvate. ATP + Pyruvate + H2O <=> AMP + Phosphoenolpyruvate + Orthophosphate (R00199, EC 2.7.9.2). Catalysed by pyruvate, water dikinase: ppsA (OA858_04895).
(3) Phosphoenolpyruvate => Oxaloacetate. Orthophosphate + Oxaloacetate <=> H2O + Phosphoenolpyruvate + CO2 (R00345, EC 4.1.1.31). Catalysed by phosphoenolpyruvate carboxylase: ppc (OA858_16590).
(4) Oxaloacetate => (S)-Malate. (S)-Malate + NAD+ <=> Oxaloacetate + NADH + H+ (R00342, EC 1.1.1.37). Catalysed by malate dehydrogenase: mdh (OA858_21595).
(5) (S)-Malate <=> Fumarate. (S)-Malate <=> Fumarate + H2O (R01082, EC 4.2.1.2). Catalysed by fumarate hydratase, class II: OA858_15100.
(6) Fumarate <=> Succinate. Quinone + Succinate <=> Hydroquinone + Fumarate (R02164, EC 1.3.5.1). Catalysed by succinate dehydrogenase flavoprotein subunit: OA858_11715; succinate dehydrogenase iron-sulfur subunit: OA858_01480; succinate dehydrogenase cytochrome b subunit: OA858_11430.
(7) Succinate => Succinyl-CoA. Reaction R00405.
(8) Succinyl-CoA => 2-Oxoglutarate. Reaction R01197.
(9) 2-Oxoglutarate => Isocitrate. Isocitrate + NADP+ <=> 2-Oxoglutarate + CO2 + NADPH + H+ (R00267, EC 1.1.1.42). Catalysed by isocitrate dehydrogenase: OA858_07565.
(10) Isocitrate => cis-Aconitate. Isocitrate <=> cis-Aconitate + H2O (R01900, EC 4.2.1.3). Catalysed by aconitate hydratase 2 / 2-methylisocitrate dehydratase: acnB (OA858_19560).
(11) cis-Aconitate => Citrate. Citrate <=> cis-Aconitate + H2O (R01325, EC 4.2.1.3). Catalysed by aconitate hydratase 2 / 2-methylisocitrate dehydratase: acnB.
(12) Citrate => (3S)-Citryl-CoA. Reaction R01322.
(13) (3S)-Citryl-CoA => Oxaloacetate + Acetyl-CoA. Reaction R00354.

Further reactions
- Acetyl-CoA => Malonyl-CoA. ATP + Acetyl-CoA + HCO3- <=> ADP + Orthophosphate + Malonyl-CoA (R00742, EC 6.4.1.2). Catalysed by acetyl-CoA carboxylase, biotin carboxylase subunit: accC (OA858_03000); acetyl-CoA carboxylase carboxyl transferase subunit beta: accD (OA858_17745); acetyl-CoA carboxylase biotin carboxyl carrier protein: accB (OA858_01765).
- 10-Formyltetrahydrofolate => 5,10-Methenyltetrahydrofolate. 5,10-Methenyltetrahydrofolate + H2O <=> 10-Formyltetrahydrofolate + H+ (R01655, EC 3.5.4.9). Catalysed by methylenetetrahydrofolate dehydrogenase (NADP+) / methenyltetrahydrofolate cyclohydrolase: folD (OA858_07455).
- 5,10-Methenyltetrahydrofolate => 5,10-Methylenetetrahydrofolate. 5,10-Methylenetetrahydrofolate + NADP+ <=> 5,10-Methenyltetrahydrofolate + NADPH (R01220, EC 1.5.1.5). Catalysed by methylenetetrahydrofolate dehydrogenase (NADP+) / methenyltetrahydrofolate cyclohydrolase: folD.
- Acetyl phosphate <=> Acetate. ATP + Acetate <=> ADP + Acetyl phosphate (R00315, EC 2.7.2.1). Catalysed by acetate kinase: OA858_18880.
- Acetate => Acetyl-CoA. ATP + Acetate + CoA <=> AMP + Diphosphate + Acetyl-CoA (R00235, EC 6.2.1.1). Catalysed by acetyl-CoA synthetase: acs (OA858_07855).
